LPS lipid A biosynthesis in Photorhabdus aegyptia

Class: Bacterial outer membrane biogenesis. Proteins placed by automatic annotation (unreviewed entries).

Member: glucosamine-1-phosphate N-acetyltransferase (EC 2.3.1.157); UDP-N-acetylglucosamine diphosphorylase (EC 2.7.7.23). Genes: glmU (BA1DRAFT_03763, A0A022PFI9)
  alpha-D-glucosamine 1-phosphate + acetyl-CoA = N-acetyl-alpha-D-glucosamine 1-phosphate + CoA + H(+) [RHEA:13725]
  N-acetyl-alpha-D-glucosamine 1-phosphate + UTP + H(+) = UDP-N-acetyl-alpha-D-glucosamine + diphosphate [RHEA:13509]
